Organism: Cuspidothrix issatschenkoi CHARLIE-1. Proteins placed by automatic annotation (unreviewed entries).

Sub-pathway: prephenate from chorismate
Step 1 of 1: chorismate mutase (EC 5.4.99.5). Genes: aroH (CUN59_14380, A0A2S6CSB0)
  chorismate = prephenate [RHEA:13897]

Pathway: prephenate biosynthesis (metabolic intermediate biosynthesis) in Cuspidothrix issatschenkoi CHARLIE-1.
